One subsystem of Gut microbiome atlas model msp_1044, a genome-scale metabolic model of unclassified Fusobacterium (metagenomic species pangenome msp_1044): 15 reactions.
The model file names no subsystems; reactions are grouped by the subsystem or pathway that their identifiers have in BiGG, VMH, KEGG or MetaCyc, so a group may be only a fragment of its pathway.

1. D-serine ammonia-lyase, EC 4.3.1.18
   D-Serine -> NH3 + Pyruvate  (cytosol)

2. L-Serine:pyruvate aminotransferase, EC 2.6.1.51
   Pyruvate + L-Serine <-> L-Alanine + Hydroxypyruvate  (cytosol)

3. L-Serine:glyoxylate aminotransferase, EC 2.6.1.45
   Glyoxalate + L-Serine <-> Glycine + Hydroxypyruvate  (cytosol)

4. Glycine:2-oxoglutarate aminotransferase, EC 2.6.1.4
   2-Oxoglutarate + Glycine <-> L-Glutamate + Glyoxalate  (cytosol)

5. L-Threonine acetaldehyde-lyase, EC 4.1.2.5
   Glycine + Acetaldehyde -> L-Threonine  (cytosol)

6. L-threonine ammonia-lyase, EC 4.3.1.19
   L-Threonine -> NH3 + 2-Oxobutyrate  (cytosol)

7. 5,10-Methylenetetrahydrofolate:glycine hydroxymethyltransferase, EC 2.1.2.1
   H2O + Glycine + 5-10-Methylenetetrahydrofolate <-> L-Serine + Tetrahydrofolate  (cytosol)

8. L-serine ammonia-lyase, EC 4.2.1.13, 4.3.1.15, 4.3.1.17, 4.3.1.19
   L-Serine -> NH3 + Pyruvate  (cytosol)

9. CDPdiacylglycerol:L-serine 3-O-phosphatidyltransferase, EC 2.7.8.8
   L-Serine + CDP-diacylglycerol -> CMP + H+ + ps_BS  (cytosol)

10. ATP:L-aspartate 4-phosphotransferase, EC 2.7.2.4
   ATP + L-Aspartate + H+ <-> ADP + 4-Phospho-L-aspartate  (cytosol)

11. L-Aspartate-4-semialdehyde:NADP+ oxidoreductase (phosphorylating), EC 1.2.1.11
   NADP + Phosphate + L-Aspartate4-semialdehyde <-> NADPH + 4-Phospho-L-aspartate  (cytosol)

12. L-O-Phosphoserine phosphohydrolase, EC 3.1.3.3
   H2O + phosphoserine -> Phosphate + L-Serine + H+  (cytosol)

13. Sarcosine:oxygen oxidoreductase (demethylating), EC 1.5.3.1
   H2O + O2 + Sarcosine -> H2O2 + Glycine + Formaldehyde  (cytosol)

14. 3-Phospho-D-glycerate:NAD+ 2-oxidoreductase, EC 1.1.1.95
   NADH + H+ + 3-Phosphonooxypyruvate -> NAD + 3-Phosphoglycerate  (cytosol)

15. L-Allothreonine acetaldehyde-lyase, EC 4.1.2.5
   L-Allothreonine -> Glycine + Acetaldehyde  (cytosol)

Subsystem: Glycine, serine and threonine metabolism